Gluconeogenesis in Actinomyces howellii

Class: Carbohydrate biosynthesis. Proteins placed by automatic annotation (unreviewed entries).

Member: phosphoenolpyruvate carboxykinase (GTP) (EC 4.1.1.32). Genes: pckG (NCTC11636_01431, A0A3S4UXJ1)
  oxaloacetate + GTP = phosphoenolpyruvate + GDP + CO2 [RHEA:10388]
Member: glucose-6-phosphate isomerase (EC 5.3.1.9). Genes: pgi (NCTC11636_00403, A0A3S4SLL6)
  alpha-D-glucose 6-phosphate = beta-D-fructose 6-phosphate [RHEA:11816]
Member: triose-phosphate isomerase (EC 5.3.1.1). Genes: tpiA (NCTC11636_00417, A0A448HDW4)
  D-glyceraldehyde 3-phosphate = dihydroxyacetone phosphate [RHEA:18585]
